Pathway: Tryptophan metabolism - Rhodospirillum centenum
KEGG pathway rce00380
Organism: Rhodospirillum centenum (Prokaryotes > Bacteria > Alphaproteobacteria > Rhodospirillum)
The steps and any description are KEGG's general ones. This genome's genes are matched to them by orthology.
Class: Metabolism > Amino acid metabolism

Reactions:
L-Tryptophan => L-Formylkynurenine. L-Tryptophan + Oxygen <=> L-Formylkynurenine (R00678, EC 1.13.11.11). Catalysed by tryptophan 2,3-dioxygenase: RC1_2780.
L-Formylkynurenine => L-Kynurenine. L-Formylkynurenine + H2O <=> Formate + L-Kynurenine (R01959, EC 3.5.1.9). Catalysed by arylformamidase: RC1_2776.
3-Hydroxy-L-kynurenine => 3-Hydroxyanthranilate. 3-Hydroxy-L-kynurenine + H2O <=> 3-Hydroxyanthranilate + L-Alanine (R02668, EC 3.7.1.3). Catalysed by kynureninase: kynU (RC1_2772).
3-Hydroxyanthranilate => Cinnavalininate. 2 3-Hydroxyanthranilate + 4 Oxygen <=> Cinnavalininate + 2 Superoxide + 2 Hydrogen peroxide + 2 H+ (R02670, EC 1.11.1.6). Catalysed by catalase: kat (RC1_2172), katA (RC1_3548).
Indole-3-acetaldehyde => Indole-3-acetate. Indole-3-acetaldehyde + NAD+ + H2O <=> Indole-3-acetate + NADH + H+ (R02678, EC 1.2.1.3). Catalysed by aldehyde dehydrogenase (NAD+): betB (RC1_1358).
L-Formylkynurenine => Formylanthranilate. L-Formylkynurenine + H2O <=> Formylanthranilate + L-Alanine (R03936, EC 3.7.1.3). Catalysed by kynureninase: kynU.
Formylanthranilate => Anthranilate. Formylanthranilate + H2O <=> Formate + Anthranilate (R00988, EC 3.5.1.9). Catalysed by arylformamidase: RC1_2776.
L-Kynurenine => Anthranilate. L-Kynurenine + H2O <=> Anthranilate + L-Alanine (R00987, EC 3.7.1.3). Catalysed by kynureninase: kynU.
3-Hydroxykynurenamine => 4,8-Dihydroxyquinoline. 3-Hydroxykynurenamine + Oxygen <=> 4,8-Dihydroxyquinoline + Ammonia + Hydrogen peroxide (R04907, EC 1.4.3.4). Catalysed by monoamine oxidase: RC1_3921.
2-Oxoadipate => Glutaryl-CoA. 2-Oxoadipate + CoA + NAD+ <=> Glutaryl-CoA + CO2 + NADH + H+ (R01933, EC 1.2.1.-). Catalysed by dihydrolipoyl dehydrogenase: pdhD (RC1_0122), lpdA (RC1_2259); 2-oxoglutarate dehydrogenase E2 component (dihydrolipoamide succinyltransferase): sucB (RC1_2263).
Glutaryl-CoA => Crotonoyl-CoA. Glutaryl-CoA + Electron-transferring flavoprotein <=> Crotonoyl-CoA + Reduced electron-transferring flavoprotein + CO2 (R02488, EC 1.3.8.6). Catalysed by glutaryl-CoA dehydrogenase: gcdH (RC1_0143).
Crotonoyl-CoA => (S)-3-Hydroxybutanoyl-CoA. (S)-3-Hydroxybutanoyl-CoA <=> Crotonoyl-CoA + H2O (R03026, EC 4.2.1.17). Catalysed by enoyl-CoA hydratase: RC1_3054; 3-hydroxyacyl-CoA dehydrogenase / enoyl-CoA hydratase / 3-hydroxybutyryl-CoA epimerase: fadJ (RC1_1743).
(S)-3-Hydroxybutanoyl-CoA => Acetoacetyl-CoA. (S)-3-Hydroxybutanoyl-CoA + NAD+ <=> Acetoacetyl-CoA + NADH + H+ (R01975, EC 1.1.1.35). Catalysed by 3-hydroxyacyl-CoA dehydrogenase / enoyl-CoA hydratase / 3-hydroxybutyryl-CoA epimerase: fadJ.
Acetoacetyl-CoA => Acetyl-CoA. 2 Acetyl-CoA <=> CoA + Acetoacetyl-CoA (R00238, EC 2.3.1.9). Catalysed by acetyl-CoA C-acetyltransferase: fadA (RC1_1744), RC1_3948, RC1_0397.
5-Hydroxy-N-formylkynurenine => 5-Hydroxykynurenine. 5-Hydroxy-N-formylkynurenine + H2O <=> 5-Hydroxykynurenine + Formate (R04911, EC 3.5.1.9). Catalysed by arylformamidase: RC1_2776.
5-Hydroxykynurenamine => 4,6-Dihydroxyquinoline. 5-Hydroxykynurenamine + H2O + Oxygen <=> 4,6-Dihydroxyquinoline + Ammonia + Hydrogen peroxide + H2O (R04908, EC 1.4.3.4). Catalysed by monoamine oxidase: RC1_3921.
Serotonin => 5-Hydroxyindoleacetaldehyde. Serotonin + H2O + Oxygen <=> 5-Hydroxyindoleacetaldehyde + Ammonia + Hydrogen peroxide (R02908, EC 1.4.3.4). Catalysed by monoamine oxidase: RC1_3921.
5-Hydroxyindoleacetaldehyde => 5-Hydroxyindoleacetate. 5-Hydroxyindoleacetaldehyde + NAD+ + H2O <=> 5-Hydroxyindoleacetate + H+ + NADH (R04903, EC 1.2.1.3). Catalysed by aldehyde dehydrogenase (NAD+): betB.
Tryptamine => Indole-3-acetaldehyde. Tryptamine + H2O + Oxygen <=> Indole-3-acetaldehyde + Ammonia + Hydrogen peroxide (R02173, EC 1.4.3.4). Catalysed by monoamine oxidase: RC1_3921.
